Organism: Arabidopsis thaliana
Source: MapMan bin assignment (MapMan store resource 532)

Genes assigned to this bin (1):
- EDA3 (DnaJ/Hsp40 cysteine-rich domain superfamily protein)

MapMan bin: Photosynthesis > photophosphorylation > photosystem I > assembly and maintenance > assembly factor (PSA2)
Identifier: 1.1.4.3.7
Parent bin: Photosynthesis > photophosphorylation > photosystem I > assembly and maintenance
